# Oxidative phosphorylation - Monodelphis domestica (gray short-tailed opossum)
KEGG pathway mdo00190
Organism: Monodelphis domestica (gray short-tailed opossum) (Eukaryotes > Animals > Mammals > Didelphimorphia)
The steps and any description are KEGG's general ones. This genome's genes are matched to them by orthology.
Class: Metabolism > Energy metabolism

[Reactions]
Succinate + Quinone => Fumarate + Hydroquinone. Quinone + Succinate <=> Hydroquinone + Fumarate (R02164, EC 1.3.5.1). Catalysed by succinate dehydrogenase (ubiquinone) flavoprotein subunit: SDHA (751085); succinate dehydrogenase (ubiquinone) iron-sulfur subunit: SDHB (751078); succinate dehydrogenase (ubiquinone) cytochrome b560 subunit: SDHC (100032780).
Ubiquinone + NADH + H+ => Ubiquinol + NAD+. Ubiquinone + NADH + H+ + 4 H+ <=> Ubiquinol + NAD+ + 4 H+ (R11945, EC 7.1.1.2). Catalysed by NADH-ubiquinone oxidoreductase chain 1: ND1 (3074661); NADH-ubiquinone oxidoreductase chain 2: ND2 (3074668); NADH-ubiquinone oxidoreductase chain 3: ND3 (3074658); NADH-ubiquinone oxidoreductase chain 4: ND4 (3074656); NADH-ubiquinone oxidoreductase chain 4L: ND4L (3074657); NADH-ubiquinone oxidoreductase chain 5: ND5 (3074665); NADH-ubiquinone oxidoreductase chain 6: ND6 (3074664); NADH dehydrogenase (ubiquinone) Fe-S protein 1: NDUFS1 (100017188); NADH dehydrogenase (ubiquinone) Fe-S protein 2: NDUFS2 (100028959); NADH dehydrogenase (ubiquinone) Fe-S protein 3: NDUFS3 (100016907); NADH dehydrogenase (ubiquinone) Fe-S protein 7: NDUFS7 (100020933); NADH dehydrogenase (ubiquinone) Fe-S protein 8: NDUFS8 (100618522); NADH dehydrogenase (ubiquinone) flavoprotein 1: NDUFV1 (100013993); NADH dehydrogenase (ubiquinone) flavoprotein 2: NDUFV2 (100016466).
Ubiquinone + Succinate <=> Ubiquinol + Fumarate (R13223, EC 1.3.5.1). Catalysed by succinate dehydrogenase (ubiquinone) flavoprotein subunit: SDHA; succinate dehydrogenase (ubiquinone) iron-sulfur subunit: SDHB.

[Other genes on the map]
NDUFS4 (100031559): NADH:ubiquinone oxidoreductase subunit S4 [K03937]
NDUFS5 (100024981): NADH:ubiquinone oxidoreductase subunit S5 [K03938]
NDUFS6 (100015850): NADH:ubiquinone oxidoreductase subunit S6 [K03939]
100030784: NADH dehydrogenase [ubiquinone] iron-sulfur protein 6, mitochondrial-like [K03939]
NDUFV3 (103103819): NADH:ubiquinone oxidoreductase subunit V3 [K03944]
NDUFA1 (103100668): NADH:ubiquinone oxidoreductase subunit A1 [K03945]
NDUFA2 (100026394): NADH:ubiquinone oxidoreductase subunit A2 [K03946]
NDUFA3 (100028584): NADH:ubiquinone oxidoreductase subunit A3 [K03947]
COXFA4 (100025610): NDUFA4, mitochondrial complex associated [K03948]
NDUFA5 (100013434): NADH:ubiquinone oxidoreductase subunit A5 [K03949]
NDUFA6 (100018098): NADH:ubiquinone oxidoreductase subunit A6 [K03950]
NDUFA7 (100017688): NADH:ubiquinone oxidoreductase subunit A7 [K03951]
NDUFA8 (100016535): NADH:ubiquinone oxidoreductase subunit A8 [K03952]
NDUFA9 (100019378): NADH:ubiquinone oxidoreductase subunit A9 [K03953]
NDUFA10 (100619445): NADH:ubiquinone oxidoreductase subunit A10 [K03954]
NDUFAB1 (100015047): NADH:ubiquinone oxidoreductase subunit AB1 [K03955]
NDUFA11 (100025322): NADH:ubiquinone oxidoreductase subunit A11 [K03956]
NDUFA12 (100012168): NADH:ubiquinone oxidoreductase subunit A12 [K11352]
NDUFA13 (100012255): NADH:ubiquinone oxidoreductase subunit A13 [K11353]
NDUFB1 (100016103): NADH:ubiquinone oxidoreductase subunit B1 [K03957]
NDUFB2 (100023986): NADH:ubiquinone oxidoreductase subunit B2 [K03958]
NDUFB4 (100017266): NADH:ubiquinone oxidoreductase subunit B4 [K03960]
NDUFB5 (100013786): NADH:ubiquinone oxidoreductase subunit B5 [K03961]
NDUFB6 (100024279): NADH:ubiquinone oxidoreductase subunit B6 [K03962]
NDUFB7 (100026423): NADH:ubiquinone oxidoreductase subunit B7 [K03963]
NDUFB8 (100010541): NADH:ubiquinone oxidoreductase subunit B8 [K03964]
NDUFB9 (100026210): NADH:ubiquinone oxidoreductase subunit B9 [K03965]
NDUFB10 (100012012): NADH:ubiquinone oxidoreductase subunit B10 [K03966]
NDUFB11 (100618050): NADH:ubiquinone oxidoreductase subunit B11 [K11351]
NDUFC1 (100019912): NADH:ubiquinone oxidoreductase subunit C1 [K03967]
NDUFC2 (100027336): NADH:ubiquinone oxidoreductase subunit C2 [K03968]

[Modules complete in this genome]
NADH:ubiquinone oxidoreductase, mitochondria (M00142)
NADH dehydrogenase (ubiquinone) Fe-S protein/flavoprotein complex, mitochondria (M00143)
NADH dehydrogenase (ubiquinone) 1 alpha subcomplex (M00146)
Succinate dehydrogenase (ubiquinone) (M00148)
Cytochrome bc1 complex respiratory unit (M00151)
Cytochrome bc1 complex (M00152)
Cytochrome c oxidase (M00154)
V-type ATPase, eukaryotes (M00160)
